One subsystem of EMBL GEMs Cardinium endosymbiont cBtQ1 of Bemisia tabaci, a genome-scale metabolic model of Cardinium endosymbiont cBtQ1 of Bemisia tabaci: 8 reactions and 5 genes.
The model file names no subsystems; reactions are grouped by the subsystem or pathway that their identifiers have in BiGG, VMH, KEGG or MetaCyc, so a group may be only a fragment of its pathway.

- Cys-Gly + H2O => L-Cysteine + Glycine in the cytosol. Alanyl aminopeptidase (cys-gly) (EC 3.4.13.18), encoded by WP_034576781.1 or WP_084303096.1.
- O-Acetyl-L-serine + Reduced thioredoxin + Thiosulfate <=> Acetate + L-Cysteine + H+ + Sulfite + Oxidized thioredoxin in the cytosol. Cysteine synthase  Thiosulfate (EC 2.5.1.47, 2.5.1.49, 4.2.99.8), no gene assigned.
- L-Cysteine => L-Alanine + Sulfur in the cytosol. Cysteine desulfurase, encoded by WP_034576781.1.
- H2O + Adenosine 3',5'-bisphosphate => AMP + Phosphate in the cytosol. 3',5'-bisphosphate nucleotidase (EC 3.1.3.7), no gene assigned.
- ATP + GTP + H2O + Sulfate => Adenosine 5'-phosphosulfate + GDP + Phosphate + Diphosphate in the cytosol. Sulfate adenyltransferase (EC 2.7.7.4), encoded by WP_034577562.1.
- Adenosine 5'-phosphosulfate + ATP => ADP + H+ + 3'-Phosphoadenylyl sulfate in the cytosol. Adenylyl-sulfate kinase (EC 2.7.1.25), no gene assigned.
- Acetyl-CoA + L-Serine <=> O-Acetyl-L-serine + CoA in the cytosol. Serine O-acetyltransferase (EC 2.3.1.30), encoded by WP_051602260.1.
- O-Acetyl-L-serine + Thiosulfate => Acetate + S-Sulfo-L-cysteine in the cytosol. O-acetyl-L-serine sulfhydrylase (EC 2.5.1.47), encoded by WP_034576495.1.

Genes: WP_034576781.1, WP_084303096.1, WP_034577562.1, WP_051602260.1, WP_034576495.1

Subsystem: Cysteine Metabolism